Organism: Solanum tuberosum
Source: MapMan bin assignment (Mercator4 v7, UniTato)

Genes assigned to this bin (2):
- Soltu.DM.04G010130
- Soltu.DM.11G004070

MapMan bin: 1 > 3 > 1
Identifier: 1.3.1
Parent bin: Photosynthesis > photorespiration
